Pathway: Biosynthesis of vancomycin group antibiotics - Actomonas aquatica
KEGG pathway aaqw01055
Organism: Actomonas aquatica (Prokaryotes > Bacteria > Verrucomicrobiota > Actomonas)
Genes are placed on KEGG's reference pathway by orthology. The organism may not use every step.
Only part of this genome's gene assignments is listed here.
Class: Metabolism > Metabolism of terpenoids and polyketides

[Reactions]
- dTDP-glucose => dTDP-4-oxo-6-deoxy-D-glucose. dTDP-glucose <=> dTDP-4-oxo-6-deoxy-D-glucose + H2O (R06513, EC 4.2.1.46). Catalysed by dTDP-glucose 4,6-dehydratase: rfbB (K1X11_003865), K1X11_007780.
